UMP biosynthesis via de novo pathway in Hirundo rustica rustica

Class: Pyrimidine metabolism. Proteins placed by automatic annotation (unreviewed entries).

Sub-pathway: (S)-dihydroorotate from bicarbonate
Step 2 of 3: aspartate carbamoyltransferase (EC 2.1.3.2); carbamoyl-phosphate synthase (glutamine-hydrolyzing) (EC 6.3.5.5); dihydroorotase (EC 3.5.2.3); carbamoyl-phosphate synthase (ammonia) (EC 6.3.4.16); glutaminase (EC 3.5.1.2). Genes: DUI87_29506 (A0A3M0J5A5)
  carbamoyl phosphate + L-aspartate = N-carbamoyl-L-aspartate + phosphate + H(+) [RHEA:20013]
  hydrogencarbonate + L-glutamine + 2 ATP + H2O = carbamoyl phosphate + L-glutamate + 2 ADP + phosphate + 2 H(+) [RHEA:18633]
  (S)-dihydroorotate + H2O = N-carbamoyl-L-aspartate + H(+) [RHEA:24296]
  hydrogencarbonate + NH4(+) + 2 ATP = carbamoyl phosphate + 2 ADP + phosphate + 2 H(+) [RHEA:18029]
  L-glutamine + H2O = L-glutamate + NH4(+) [RHEA:15889]

Sub-pathway: orotate from (S)-dihydroorotate (quinone route)
Step 1 of 1: dihydroorotate dehydrogenase (quinone) (EC 1.3.5.2). Genes: DUI87_14415 (A0A3M0KQS2)
  (S)-dihydroorotate + a quinone = orotate + a quinol [RHEA:30187]

Sub-pathway: UMP from orotate
Step 2 of 2: orotidine-5'-phosphate decarboxylase (EC 4.1.1.23); orotate phosphoribosyltransferase (EC 2.4.2.10). Genes: DUI87_04635 (A0A3M0KZK2)
  orotidine 5'-phosphate + H(+) = UMP + CO2 [RHEA:11596]
  orotidine 5'-phosphate + diphosphate = orotate + 5-phospho-alpha-D-ribose 1-diphosphate [RHEA:10380]
